Arabinogalactan biosynthesis - Mycobacterium - Leucobacter aridicollis
KEGG pathway lari00572
Organism: Leucobacter aridicollis (Prokaryotes > Bacteria > Actinomycetota > Leucobacter)
The steps and any description are KEGG's general ones. This genome's genes are matched to them by orthology.
Class: Metabolism > Glycan biosynthesis and metabolism

Galactofuranan biosynthesis, decaprenyl phosphate + UDP-GlcNAc (+ dTDP-Rha/UDP-Galf) => GL-5 (module M00888, partly present)
1. Decaprenol phosphate + UDP-N-acetyl-D-glucosamine => GlcNAc-pyrophosphoryldecaprenol. UDP-N-acetyl-D-glucosamine + Decaprenol phosphate <=> UMP + GlcNAc-pyrophosphoryldecaprenol (R12075, EC 2.7.8.35). Catalysed by UDP-GlcNAc:undecaprenyl-phosphate/decaprenyl-phosphate GlcNAc-1-phosphate transferase: KI794_12005.
2. GlcNAc-pyrophosphoryldecaprenol + dTDP-L-rhamnose => Rhamnosyl-N-acetyl-glucosaminyl-decaprenyl diphosphate. Reaction R12077. No gene is listed for this step.
3. Rhamnosyl-N-acetyl-glucosaminyl-decaprenyl diphosphate + UDP-alpha-D-galactofuranose => Glycolipid 3. UDP-alpha-D-galactofuranose + Rhamnosyl-N-acetyl-glucosaminyl-decaprenyl diphosphate <=> UDP + Glycolipid 3 (R12078, EC 2.4.1.287). Catalysed by rhamnopyranosyl-N-acetylglucosaminyl-diphospho-decaprenol beta-1,3/1,4-galactofuranosyltransferase: KI794_13920.
4. Glycolipid 3 => Glycolipid 4. UDP-alpha-D-galactofuranose + Glycolipid 3 <=> UDP + Glycolipid 4 (R12079, EC 2.4.1.287). Catalysed by rhamnopyranosyl-N-acetylglucosaminyl-diphospho-decaprenol beta-1,3/1,4-galactofuranosyltransferase: KI794_13920.
5. Glycolipid 4 => Glycolipid 5. UDP-alpha-D-galactofuranose + Glycolipid 4 <=> UDP + Glycolipid 5 (R12080, EC 2.4.1.288). Catalysed by galactofuranosylgalactofuranosylrhamnosyl-N-acetylglucosaminyl-diphospho-decaprenol beta-1,5/1,6-galactofuranosyltransferase: KI794_13770.
